Receptor: CD200
Organism: Callithrix jacchus

Ligands in cell-cell communication lists:
CD200R1: listed by ConnectomeDB2025; inferred from the human pair; PMID 12960329